Basal transcription factors - Paenibacillus sonchi
KEGG pathway pson03022
Organism: Paenibacillus sonchi (Prokaryotes > Bacteria > Bacilli > Paenibacillus)
Derived from the reference map by orthology, which does not show that the pathway is active here.
Class: Genetic Information Processing > Transcription

[Genes]
- JI735_27250: DEAD/DEAH box helicase [K10843; EC 5.6.2.4]
- JI735_06775: ATP-dependent DNA helicase [K10844; EC 5.6.2.3]
